Organism: Bradyrhizobium australiense. Proteins placed by automatic annotation (unreviewed entries).

Member: aldose 1-epimerase (EC 5.1.3.3). Genes: HCN58_06630 (A0A7Y4GNY8)
  alpha-D-glucose = beta-D-glucose [RHEA:10264]

Pathway: hexose metabolism (carbohydrate metabolism) in Bradyrhizobium australiense.
